# Protein biosynthesis > ribosome biogenesis > large ribosomal subunit (LSU) > LSU processome > pre-60S ribosomal subunit nuclear export > ATP-dependent export factor (MDN1)

Organism: Brachypodium distachyon
Source: MapMan bin assignment (PLAZA 5.0)

Genes assigned to this bin (1):
- LOC100834623 (midasin)

Identifier: 17.1.2.2.2.4
Parent bin: Protein biosynthesis > ribosome biogenesis > large ribosomal subunit (LSU) > LSU processome > pre-60S ribosomal subunit nuclear export
